Organism: Eucalyptus grandis
Source: MapMan bin assignment (PLAZA 5.0)

Genes assigned to this bin (2):
- Eucgr.C03920
- LOC104438187 (ribonuclease III domain-containing protein RNC1, chloroplastic)

MapMan bin: RNA processing > organelle machinery > pre-mRNA splicing > plastidial RNA splicing > group-II intron splicing > ribonuclease (RNC1)
Identifier: 16.11.4.1.1.2
Parent bin: RNA processing > organelle machinery > pre-mRNA splicing > plastidial RNA splicing > group-II intron splicing
